1,4-dihydroxy-2-naphthoate biosynthesis in Algibacter marinivivus

Class: Quinol/quinone metabolism. Proteins placed by automatic annotation (unreviewed entries).

Sub-pathway: 1,4-dihydroxy-2-naphthoate from chorismate
Step 2 of 7: 2-succinyl-5-enolpyruvyl-6-hydroxy-3-cyclohexene-1-carboxylic-acid synthase (EC 2.2.1.9). Genes: menD (DIS18_09940, A0A2U2X451)
  isochorismate + 2-oxoglutarate + H(+) = 5-enolpyruvoyl-6-hydroxy-2-succinyl-cyclohex-3-ene-1-carboxylate + CO2 [RHEA:25593]
Step 6 of 7: 1,4-dihydroxy-2-naphthoyl-CoA synthase (EC 4.1.3.36). Genes: menB (DIS18_09525, A0A2U2X3X6)
  2-succinylbenzoyl-CoA + H(+) = 1,4-dihydroxy-2-naphthoyl-CoA + H2O [RHEA:26562]
